Glutathione metabolism in Pluvianellus socialis

Class: Sulfur metabolism. Proteins placed by automatic annotation (unreviewed entries).

Member: glutathione gamma-glutamate hydrolase (EC 3.4.19.13); gamma-glutamyltransferase (EC 2.3.2.2). Genes: Ggt5 (PLUSOC_R03465, A0A7L3DQZ9)
  glutathione + H2O = L-cysteinylglycine + L-glutamate [RHEA:28807]
  an N-terminal (5-L-glutamyl)-[peptide] + an alpha-amino acid = 5-L-glutamyl amino acid + an N-terminal L-alpha-aminoacyl-[peptide] [RHEA:23904]
  an S-substituted glutathione + H2O = an S-substituted L-cysteinylglycine + L-glutamate [RHEA:59468]
Member: glutathione gamma-glutamate hydrolase (EC 3.4.19.13); gamma-glutamyltransferase (EC 2.3.2.2). Genes: Ggt1 (PLUSOC_R03064, A0A7L3DMX2)
  an S-substituted glutathione + H2O = an S-substituted L-cysteinylglycine + L-glutamate [RHEA:59468]
  an N-terminal (5-L-glutamyl)-[peptide] + an alpha-amino acid = 5-L-glutamyl amino acid + an N-terminal L-alpha-aminoacyl-[peptide] [RHEA:23904]
  glutathione + H2O = L-cysteinylglycine + L-glutamate [RHEA:28807]
